Pathway: Cobalamin transport and metabolism - Cardiocondyla obscurior
KEGG pathway cobs04980
Organism: Cardiocondyla obscurior (Eukaryotes > Animals > Insects > Hymenoptera)
The steps and any description are KEGG's general ones. This genome's genes are matched to them by orthology.
Only part of this genome's gene assignments is listed here.
Class: Organismal Systems > Digestive system

## Interactions and regulation (reference wiring, genes placed by orthology)
  139106434 [ZNF143_76] binds Hcf.
  139113930 [MMAB] activates Cob(II)alamin by binding.
  Cob(II)alamin binds 139111923 [MMADHC].
  Cob(II)alamin activates 139111923 [MMADHC] by binding.
  139111923 [MMADHC] changes state to Cob(II)alamin.

## Genes
  139113930: cob(I)alamin adenosyltransferase [K00798; EC 2.5.1.17]
  Prx2 (139110436): peroxiredoxin 1 [K13279; EC 1.11.1.24]
  Hcf (139108396): host cell factor 1 [K14966]
  139106434: zinc finger protein 143/76 [K20828]
  139111923: cobalamin trafficking protein CblD [K26006]
